A KEGG organism pathway
Organism: Pipistrellus kuhlii (Kuhl's pipistrelle) (Eukaryotes > Animals > Mammals > Chiroptera)
Genes are placed on KEGG's reference pathway by orthology. The organism may not use every step.

Interactions and regulation (reference wiring, genes placed by orthology)
- Key: -> activation, -| inhibition, => induced expression, =| repressed expression, --- binding, -+- dissociation, ..> indirect effect, -/- lost interaction, ... state change.
- CD80/CD86 -> CD28
- FASLG -> FAS
- CD40LG -> CD40
- CD86 -> CD28

Genes
- TPO (118714838): thyroid peroxidase [K00431; EC 1.11.1.8]
- 118726101: granzyme H-like isoform X1 [K01353; EC 3.4.21.79]
- 118726108: granzyme B(G,H)-like isoform X1 [K01353; EC 3.4.21.79]
- 118726126: LOW QUALITY PROTEIN: granzyme B-like [K01353; EC 3.4.21.79]
- 118726137: granzyme B-like isoform X1 [K01353; EC 3.4.21.79]
- CD40 (118707886): tumor necrosis factor receptor superfamily member 5 [K03160]
- CD40LG (118722067): tumor necrosis factor ligand superfamily member 5 [K03161]
- TSHR (118714500): thyrotropin receptor [K04249]
- FASLG (118721567): tumor necrosis factor ligand superfamily member 6 [K04389]
- FAS (118719270): tumor necrosis factor receptor superfamily member 6 [K04390]
- TSHB (118727200): thyrotropin subunit beta [K05251]
- CD80 (118724332): CD80 antigen [K05412]
- CD86 (118723527): T-lymphocyte activation antigen CD86 isoform X1 [K05413]
- IL5 (118711588): interleukin 5 [K05428]
- IL2 (118711847): interleukin 2 [K05429]
- IL4 (118711589): interleukin 4 [K05430]
- IL10 (118721544): interleukin 10 [K05443]
- CD28 (118709778): CD28 antigen [K06470]
- CTLA4 (118709878): cytotoxic T-lymphocyte-associated protein 4 [K06538]
- 118705707: HLA class I histocompatibility antigen, alpha chain G-like isoform X1 [K06751]
- 118715990: class I histocompatibility antigen, Gogo-B*0102 alpha chain-like isoform X1 [K06751]
- 118716976: class I histocompatibility antigen, Gogo-B*0103 alpha chain-like isoform X1 [K06751]
- 118718034: patr class I histocompatibility antigen, A-126 alpha chain-like isoform X1 [K06751]
- 118718036: patr class I histocompatibility antigen, B-2 alpha chain-like isoform X1 [K06751]
- 118726079: H-2 class I histocompatibility antigen, Q10 alpha chain-like isoform X1 [K06751]
- 118705668: SLA class II histocompatibility antigen, DQ haplotype D alpha chain isoform X1 [K06752]
- 118705669: HLA class II histocompatibility antigen, DQ beta 1 chain isoform X1 [K06752]
- 118705670: DLA class II histocompatibility antigen, DR-1 beta chain-like isoform X1 [K06752]
- 118705671: DLA class II histocompatibility antigen, DR-1 beta chain-like [K06752]
- 118705672: DLA class II histocompatibility antigen, DR-1 beta chain-like [K06752]
- 118705673: HLA class II histocompatibility antigen, DM beta chain [K06752]
- 118705674: HLA class II histocompatibility antigen, DM alpha chain [K06752]
- 118705675: LOW QUALITY PROTEIN: HLA class II histocompatibility antigen, DP beta 1 chain [K06752]
- 118705676: HLA class II histocompatibility antigen, DR alpha chain [K06752]
- 118706033: LOW QUALITY PROTEIN: HLA class II histocompatibility antigen, DP alpha 1 chain [K06752]
- 118706034: DLA class II histocompatibility antigen, DR-1 beta chain-like [K06752]
- PRF1 (118719144): perforin 1 [K07818]
- CGA (118705579): glycoprotein hormones alpha chain isoform X1 [K08522]
- TG (118718652): thyroglobulin [K10809]

This pathway is Autoimmune thyroid disease - Pipistrellus kuhlii (Kuhl's pipistrelle).
KEGG pathway pkl05320
Class: Human Diseases > Immune disease

The classification of autoimmune throid disease (AITD) includes Hashimoto's thyroiditis (HT) or chronic autoimmune thyroiditis and its variants, Graves' disease (GD) and autoimmune atrophic thyroiditis or primary myxedema. HT is characterized by the presence of goitre, thyroid autoantibodies against thyroid peroxidase (TPO) and thyroglobulin (Tg) in serum and varying degrees of thyroid dysfunction. During HT, self-reactive CD4+ T lymphocytes (Th) recruit B cells and CD8+ T cells (CTL) into the thyroid. Disease progression leads to the death of thyroid cells and hypothyroidism. Both autoantibodies and thyroid-specific cytotoxic T lymphocytes (CTLs) have been proposed to be responsible for autoimmune thyrocyte depletion. In GD, the TSH-R is the most important autoantigen. Antibodies directed against it mimic the effects of the hormone on thyroid cells, TSH, stimulating autonomous production of thyroxine and triiodothyronine and causing hyperthyroidism. The presence of TSH-R-blocking antibodies that bind the TSH receptor in a similar fashion to the antibodies in patients with Grave's disease but that block rather than activate the receptor explains some cases of atrophic hypothyroidism.
